A KEGG organism pathway
Organism: Streptococcus oralis (Prokaryotes > Bacteria > Bacilli > Streptococcus)
Genes are placed on KEGG's reference pathway by orthology. The organism may not use every step.

## Reactions
L-Aspartate => L-Asparagine. ATP + L-Aspartate + Ammonia <=> AMP + Diphosphate + L-Asparagine (R00483, EC 6.3.1.1). Catalysed by aspartate--ammonia ligase: asnA (SOR_0260).
L-Asparagine => L-Aspartate. L-Asparagine + H2O <=> L-Aspartate + Ammonia (R00485, EC 3.5.1.1). Catalysed by L-asparaginase: ansB (SOR_0233).
Glycine <=> L-Serine. 5,10-Methylenetetrahydrofolate + Glycine + H2O <=> Tetrahydrofolate + L-Serine (R00945, EC 2.1.2.1). Catalysed by glycine hydroxymethyltransferase: glyA (SOR_1051).

Name of this pathway: Cyanoamino acid metabolism - Streptococcus oralis
KEGG pathway sor00460
Class: Metabolism > Metabolism of other amino acids
